Glycerophospholipid metabolism in Desulfofarcimen acetoxidans DSM 771

Class: Membrane lipid metabolism. Proteins placed by automatic annotation (unreviewed entries).

Member: glycerol-3-phosphate dehydrogenase [NAD(P)(+)] (EC 1.1.1.94); glycerol-3-phosphate dehydrogenase (NAD(+)) (EC 1.1.1.8). Genes: gpsA (Dtox_2110, C8VZ29)
  sn-glycerol 3-phosphate + NAD(+) = dihydroxyacetone phosphate + NADH + H(+) [RHEA:11092]
  sn-glycerol 3-phosphate + NADP(+) = dihydroxyacetone phosphate + NADPH + H(+) [RHEA:11096]
